Biosynthesis of unsaturated fatty acids - Anabaenopsis elenkinii
KEGG pathway aee01040
Organism: Anabaenopsis elenkinii (Prokaryotes > Bacteria > Cyanobacteriota > Anabaenopsis)
Genes are placed on KEGG's reference pathway by orthology. The organism may not use every step.
Class: Metabolism > Lipid metabolism

Reactions
  Stearoyl-CoA => Oleoyl-CoA. Stearoyl-CoA + 2 Ferrocytochrome b5 + Oxygen + 2 H+ <=> Oleoyl-CoA + 2 Ferricytochrome b5 + 2 H2O (R02222, EC 1.14.19.1). Catalysed by stearoyl-CoA desaturase (Delta-9 desaturase): IM676_01945.
  Palmitoyl-CoA => Palmitoleoyl-CoA. Palmitoyl-CoA + 2 Ferrocytochrome b5 + Oxygen + 2 H+ <=> Palmitoleoyl-CoA + 2 Ferricytochrome b5 + 2 H2O (R12173, EC 1.14.19.1). Catalysed by stearoyl-CoA desaturase (Delta-9 desaturase): IM676_01945.
